L-glutamate biosynthesis via GLT pathway in Zygosaccharomyces mellis

Class: Amino-acid biosynthesis. Proteins placed by automatic annotation (unreviewed entries).

Sub-pathway: L-glutamate from 2-oxoglutarate and L-glutamine (NAD(+) route)
Step 1 of 1: glutamate synthase (NADH) (EC 1.4.1.14). Genes: GLT1 (ZYGM_003078, A0A4C2ECA0)
  2 L-glutamate + NAD(+) = L-glutamine + 2-oxoglutarate + NADH + H(+) [RHEA:13753]
